Chorismate biosynthesis in Piedraia hortae CBS 480.64

Class: Metabolic intermediate biosynthesis. Proteins placed by automatic annotation (unreviewed entries).

Sub-pathway: chorismate from D-erythrose 4-phosphate and phosphoenolpyruvate
Step 1 of 7: 3-deoxy-7-phosphoheptulonate synthase (EC 2.5.1.54). Genes: K470DRAFT_254986 (A0A6A7C792)
  D-erythrose 4-phosphate + phosphoenolpyruvate + H2O = 7-phospho-2-dehydro-3-deoxy-D-arabino-heptonate + phosphate [RHEA:14717]
Step 6 of 7: 3-phosphoshikimate 1-carboxyvinyltransferase (EC 2.5.1.19); 3-dehydroquinate synthase (EC 4.2.3.4); 3-dehydroquinate dehydratase (EC 4.2.1.10); shikimate dehydrogenase (NADP(+)) (EC 1.1.1.25); shikimate kinase (EC 2.7.1.71). Genes: K470DRAFT_208375 (A0A6A7CA36)
  3-phosphoshikimate + phosphoenolpyruvate = 5-O-(1-carboxyvinyl)-3-phosphoshikimate + phosphate [RHEA:21256]
  7-phospho-2-dehydro-3-deoxy-D-arabino-heptonate = 3-dehydroquinate + phosphate [RHEA:21968]
  3-dehydroquinate = 3-dehydroshikimate + H2O [RHEA:21096]
  shikimate + NADP(+) = 3-dehydroshikimate + NADPH + H(+) [RHEA:17737]
  shikimate + ATP = 3-phosphoshikimate + ADP + H(+) [RHEA:13121]
Step 7 of 7: chorismate synthase (EC 4.2.3.5). Genes: K470DRAFT_267567 (A0A6A7CAH2)
  5-O-(1-carboxyvinyl)-3-phosphoshikimate = chorismate + phosphate [RHEA:21020]
